# Lipid metabolism > lipid A biosynthesis > UDP-3-O-acyl N-acetylglucosamine deacetylase (LpxC)

Organism: Beta vulgaris
Source: MapMan bin assignment (PLAZA 5.0)

Genes assigned to this bin (1):
- EL10Ac2g02672

Identifier: 5.6.2
Parent bin: Lipid metabolism > lipid A biosynthesis
